A KEGG organism pathway
Organism: Nocardioides daphniae (Prokaryotes > Bacteria > Actinomycetota > Nocardioides)
Projected from a reference pathway through KEGG orthologs, so not all of it need apply to this organism.

## Reactions
  (S)-2-Hydroxyglutarate => 2-Oxoglutarate. (S)-2-Hydroxyglutarate + Quinone <=> 2-Oxoglutarate + Hydroquinone (R12217, EC 1.1.5.13). Catalysed by (S)-2-hydroxyglutarate dehydrogenase: lhgO (E2C04_15345).
  Crotonoyl-CoA => (S)-3-Hydroxybutanoyl-CoA. (S)-3-Hydroxybutanoyl-CoA <=> Crotonoyl-CoA + H2O (R03026, EC 4.2.1.17). Catalysed by enoyl-CoA hydratase: E2C04_11755.
  Acetoacetyl-CoA => Acetyl-CoA. 2 Acetyl-CoA <=> CoA + Acetoacetyl-CoA (R00238, EC 2.3.1.9). Catalysed by acetyl-CoA C-acetyltransferase: E2C04_01310, E2C04_03315, E2C04_07650, E2C04_11810, E2C04_17245.
  Enzyme N6-(dihydrolipoyl)lysine => Enzyme N6-(lipoyl)lysine. Enzyme N6-(dihydrolipoyl)lysine + NAD+ <=> Enzyme N6-(lipoyl)lysine + NADH + H+ (R07618, EC 1.8.1.4). Catalysed by dihydrolipoyl dehydrogenase: lpdA (E2C04_13105).
  (3S)-3,6-Diaminohexanoate <=> (3S,5S)-3,5-Diaminohexanoate (R03275, EC 5.4.3.3). Catalysed by beta-lysine 5,6-aminomutase alpha subunit: E2C04_09130; beta-lysine 5,6-aminomutase beta subunit: E2C04_09135.
  (3S,5S)-3,5-Diaminohexanoate <=> (S)-5-Amino-3-oxohexanoic acid. (3S,5S)-3,5-Diaminohexanoate + H2O + NAD+ <=> (S)-5-Amino-3-oxohexanoic acid + Ammonia + NADH + H+ (R03349, EC 1.4.1.11). Catalysed by L-erythro-3,5-diaminohexanoate dehydrogenase: E2C04_09125.
  (S)-5-Amino-3-oxohexanoic acid => Acetoacetate + L-3-Aminobutyryl-CoA. (S)-5-Amino-3-oxohexanoic acid + Acetyl-CoA <=> L-3-Aminobutyryl-CoA + Acetoacetate (R10564, EC 2.3.1.247). Catalysed by 3-keto-5-aminohexanoate cleavage enzyme: E2C04_02600.
  L-3-Aminobutyryl-CoA => Crotonoyl-CoA. L-3-Aminobutyryl-CoA <=> Crotonoyl-CoA + Ammonia (R03030, EC 4.3.1.14). Catalysed by 3-aminobutyryl-CoA ammonia-lyase: E2C04_09140.
  D-Lysine <=> (2R,5S)-2,5-Diaminohexanoate (R02852, EC 5.4.3.3). Catalysed by beta-lysine 5,6-aminomutase alpha subunit: E2C04_09130; beta-lysine 5,6-aminomutase beta subunit: E2C04_09135.
  4-Trimethylammoniobutanal => 4-Trimethylammoniobutanoate. 4-Trimethylammoniobutanal + NAD+ + H2O <=> 4-Trimethylammoniobutanoate + NADH + H+ (R03283, EC 1.2.1.3). Catalysed by aldehyde dehydrogenase (NAD+): E2C04_13190.

The pathway described above: Lysine degradation - Nocardioides daphniae
KEGG pathway ndp00310
Class: Metabolism > Amino acid metabolism
